Organism: Pseudotabrizicola algicola. Proteins placed by automatic annotation (unreviewed entries).

Sub-pathway: 1-deoxy-D-xylulose 5-phosphate from D-glyceraldehyde 3-phosphate and pyruvate
Step 1 of 1: 1-deoxy-D-xylulose-5-phosphate synthase (EC 2.2.1.7). Genes: dxs (G3572_00730, A0A6B3RJT9), dxs (G3572_17470, A0A6B3RRR8)
  D-glyceraldehyde 3-phosphate + pyruvate + H(+) = 1-deoxy-D-xylulose 5-phosphate + CO2 [RHEA:12605]

Pathway: 1-deoxy-D-xylulose 5-phosphate biosynthesis (metabolic intermediate biosynthesis) in Pseudotabrizicola algicola.
